Coenzyme A biosynthesis in Nonomuraea turkmeniaca

Class: Cofactor biosynthesis. Proteins placed by automatic annotation (unreviewed entries).

Sub-pathway: CoA from (R)-pantothenate
Step 1 of 5: pantothenate kinase (EC 2.7.1.33). Genes: coaA (ETD86_46895, A0A5S4EY75), coaX (ETD86_32970, A0A5S4FS86)
  (R)-pantothenate + ATP = (R)-4'-phosphopantothenate + ADP + H(+) [RHEA:16373]
Step 3 of 5: phosphopantothenoylcysteine decarboxylase (EC 4.1.1.36); phosphopantothenate--cysteine ligase (CTP) (EC 6.3.2.5). Genes: coaBC (ETD86_32540, A0A5S4F7W2)
  N-[(R)-4-phosphopantothenoyl]-L-cysteine + H(+) = (R)-4'-phosphopantetheine + CO2 [RHEA:16793]
  (R)-4'-phosphopantothenate + L-cysteine + CTP = N-[(R)-4-phosphopantothenoyl]-L-cysteine + CMP + diphosphate + H(+) [RHEA:19397]
Step 4 of 5: pantetheine-phosphate adenylyltransferase (EC 2.7.7.3). Genes: coaD (ETD86_01230, A0A5S4FZG3)
  (R)-4'-phosphopantetheine + ATP + H(+) = 3'-dephospho-CoA + diphosphate [RHEA:19801]
Step 5 of 5: dephospho-CoA kinase (EC 2.7.1.24). Genes: coaE (ETD86_15975, A0A5S4FKN6)
  3'-dephospho-CoA + ATP = ADP + CoA + H(+) [RHEA:18245]
